Methylglyoxal degradation in Glossina morsitans morsitans

Class: Secondary metabolite metabolism. Proteins placed by automatic annotation (unreviewed entries).

Other members. Genes: GMOY001850 (A0A1B0FE17), GMOY009090 (A0A1B0G6Z7)
